Mannheimia haemolytica 23579
============================

Carbohydrate-active enzymes of this genome, by CAZy family (locus or protein name [GenBank protein]).
Taxonomy ID: 75985
Lineage: cellular organisms; Bacteria; Pseudomonadati; Pseudomonadota; Gammaproteobacteria; Pasteurellales; Pasteurellaceae; Mannheimia
Glycoside Hydrolases (GH) in 22 proteins; GlycosylTransferases (GT) in 34 proteins; Carbohydrate Esterases (CE) in 2 proteins; Carbohydrate-Binding Modules (CBM) in 6 proteins

GH3 (1): BG556_03760 [QEB79979.1]
GH13 (1): BG556_09065 (MalS) [QEB80950.1]
GH19 (2): BG556_09405 [QEB81012.1]; BG556_07070 [QEB80585.1]
GH23 (3): BG556_10920 [QEB81282.1]; BG556_00675 [QEB79428.1]; BG556_06275 [QEB80435.1]
GH24 (1): BG556_06710 [QEB80517.1]
GH29 (1): BG556_01125 [QEB79504.1]
GH32 (1): BG556_01845 [QEB79634.1]
GH33 (1): BG556_05530 [QEB80300.1]
GH58 (3): BG556_06910 [QEB80554.1]; BG556_06650 [QEB80505.1]; BG556_03690 [QEB79968.1]
GH77 (2): BG556_02945 [QEB79825.1]; BG556_09080 [QEB80953.1]
GH102 (1): BG556_05075 [QEB80218.1]
GH103 (1): BG556_06235 [QEB80428.1]
GH108 (1): BG556_03550 [QEB79940.1]
GHnc (1): BG556_11635 [QEB81409.1]
GT2 (4): BG556_11675 [QEB81416.1]; BG556_05040 [QEB80212.1]; BG556_08440 [QEB80835.1]; BG556_08435 [QEB80834.1]
GT5 (1): BG556_04780 [QEB81648.1]
GT8 (1): BG556_01410 [QEB79555.1]
GT9 (5): BG556_04065 [QEB80037.1]; BG556_10625 [QEB81232.1]; BG556_10620 [QEB81231.1]; BG556_08845 [QEB80909.1]; BG556_05045 [QEB80213.1]
GT19 (1): BG556_12135 [QEB81487.1]
GT25 (2): BG556_03875 [QEB80001.1]; BG556_08450 [QEB80837.1]
GT26 (1): BG556_12185 [QEB81489.1]
GT28 (1): BG556_10290 [QEB81172.1]
GT30 (1): BG556_08280 [QEB80803.1]
GT32 (1): BG556_01200 [QEB79519.1]
GT35 (2): BG556_04785 [QEB80168.1]; BG556_09075 [QEB80952.1]
GT38 (1): BG556_12835 [QEB81602.1]
GT41 (1): BG556_12305 [QEB81511.1]
GT51 (3): BG556_08705 [QEB80883.1]; BG556_07270 [QEB80619.1]; BG556_09910 [QEB81102.1]
GT52 (1): BG556_08455 [QEB80838.1]
GT56 (1): BG556_12195 [QEB81491.1]
GT107+GT107 (1): BG556_12820 [QEB81599.1]
GT119 (2): BG556_11845 [QEB81444.1]; BG556_10285 [QEB81171.1]
GT120 (1): BG556_12190 [QEB81490.1]
GT121 (1): BG556_01925 (fragment) [QEB79648.1]
GT129 (1): BG556_08445 [QEB80836.1]
GTnc (1): BG556_01900 (fragment) [QEB79645.1]
CE9 (1): BG556_02185 [QEB79700.1]
CE11 (1): BG556_10320 [QEB81178.1]
CBM48+GH13 (2): BG556_04765 [QEB80165.1]; BG556_04770 [QEB80166.1]
CBM50 (4): BG556_10520 [QEB81211.1]; BG556_08260 [QEB80799.1]; BG556_10510 [QEB81209.1]; BG556_10890 [QEB81279.1]